# Starch and sucrose metabolism - Rasiella rasia
KEGG pathway mgel00500
Organism: Rasiella rasia (Prokaryotes > Bacteria > Bacteroidota > Rasiella)
The steps and any description are KEGG's general ones. This genome's genes are matched to them by orthology.
Only part of this genome's gene assignments is listed here.
Class: Metabolism > Carbohydrate metabolism

Reactions
- D-Glucose 6-phosphate <=> D-Fructose 6-phosphate (R00771, EC 5.3.1.9). Catalysed by glucose-6-phosphate isomerase: pgi (G5B37_04495).
